A KEGG organism pathway
Organism: Singulisphaera chitinilytica PoT
Projected from a reference pathway through KEGG orthologs, so not all of it need apply to this organism.
Only part of this genome's gene assignments is listed here.

Reaction sequence 1 (genes listed for only part of it)
1) beta-D-Glucose 6-phosphate => D-Glucono-1,5-lactone 6-phosphate. Reaction R02736 or R10907.
2) D-Glucono-1,5-lactone 6-phosphate => 6-Phospho-D-gluconate. Reaction R02035.
3) 6-Phospho-D-gluconate => D-Ribulose 5-phosphate. 6-Phospho-D-gluconate + NADP+ <=> D-Ribulose 5-phosphate + CO2 + NADPH + H+ (R01528, EC 1.1.1.44). Catalysed by 6-phosphogluconate dehydrogenase: gnd (ACOYYX_05085). Alternatively: 6-Phospho-D-gluconate + NAD+ <=> D-Ribulose 5-phosphate + CO2 + NADH + H+ (R10221, EC 1.1.1.343). Catalysed by 6-phosphogluconate dehydrogenase: gnd.

The pathway described above: Pentose phosphate pathway - Singulisphaera chitinilytica PoT
KEGG pathway scht00030
Class: Metabolism > Carbohydrate metabolism

The pentose phosphate pathway is a process of glucose turnover that produces NADPH as reducing equivalents and pentoses as essential parts of nucleotides. There are two different phases in the pathway. One is irreversible oxidative phase in which glucose-6P is converted to ribulose-5P by oxidative decarboxylation, and NADPH is generated. The other is reversible non-oxidative phase in which phosphorylated sugars are interconverted to generate xylulose-5P, ribulose-5P, and ribose-5P. Phosphoribosyl pyrophosphate (PRPP) formed from ribose-5P is an activated compound used in the biosynthesis of histidine and purine/pyrimidine nucleotides. This pathway map also shows the Entner-Doudoroff pathway where 6-P-gluconate is dehydrated and then cleaved into pyruvate and glyceraldehyde-3P.
